DTDP-L-rhamnose biosynthesis in Eikenella corrodens CC92I

Class: Carbohydrate biosynthesis. Proteins placed by automatic annotation (unreviewed entries).

Member: dTDP-4-dehydrorhamnose 3,5-epimerase (EC 5.1.3.13). Genes: HMPREF1177_01893 (V7ID63), HMPREF1177_00041 (V7IGD4)
  dTDP-4-dehydro-6-deoxy-alpha-D-glucose = dTDP-4-dehydro-beta-L-rhamnose [RHEA:16969]
Member: dTDP-4-dehydrorhamnose reductase (EC 1.1.1.133). Genes: HMPREF1177_01894 (V7IAB1)
  dTDP-beta-L-rhamnose + NADP(+) = dTDP-4-dehydro-beta-L-rhamnose + NADPH + H(+) [RHEA:21796]
